FMN biosynthesis in Jatropha curcas

Class: Cofactor biosynthesis. Proteins placed by automatic annotation (unreviewed entries).

Other members. Genes: JCGZ_21357 (A0A067JAP5)
